# Biosynthesis of unsaturated fatty acids - Gemmatirosa kalamazoonensis
KEGG pathway gba01040
Organism: Gemmatirosa kalamazoonensis (Prokaryotes > Bacteria > Gemmatimonadota > Gemmatirosa)
Derived from the reference map by orthology, which does not show that the pathway is active here.
Class: Metabolism > Lipid metabolism

Reactions
- Palmitoyl-CoA => Hexadecanoic acid. Palmitoyl-CoA + H2O <=> CoA + Hexadecanoic acid (R01274, EC 3.1.2.2, 3.1.2.-). Catalysed by acyl-CoA thioesterase I: J421_3686.
- Octadecanoyl-[acyl-carrier protein] => Oleoyl-[acyl-carrier protein]. Octadecanoyl-[acyl-carrier protein] + 2 Reduced ferredoxin + Oxygen + 2 H+ <=> Oleoyl-[acyl-carrier protein] + 2 Oxidized ferredoxin + 2 H2O (R03370, EC 1.14.19.2). Catalysed by acyl-[acyl-carrier protein] desaturase: J421_1125.
- Stearoyl-CoA => Oleoyl-CoA. Stearoyl-CoA + 2 Ferrocytochrome b5 + Oxygen + 2 H+ <=> Oleoyl-CoA + 2 Ferricytochrome b5 + 2 H2O (R02222, EC 1.14.19.1). Catalysed by stearoyl-CoA desaturase (Delta-9 desaturase): J421_0504.
- Palmitoyl-CoA => Palmitoleoyl-CoA. Palmitoyl-CoA + 2 Ferrocytochrome b5 + Oxygen + 2 H+ <=> Palmitoleoyl-CoA + 2 Ferricytochrome b5 + 2 H2O (R12173, EC 1.14.19.1). Catalysed by stearoyl-CoA desaturase (Delta-9 desaturase): J421_0504.
